Organism: Croceibacterium soli. Proteins placed by automatic annotation (unreviewed entries).

Member: glutathione gamma-glutamate hydrolase (EC 3.4.19.13); gamma-glutamyltransferase (EC 2.3.2.2). Genes: ggt (GRI75_01040, A0A6I4UNC0)
  an S-substituted glutathione + H2O = an S-substituted L-cysteinylglycine + L-glutamate [RHEA:59468]
  an N-terminal (5-L-glutamyl)-[peptide] + an alpha-amino acid = 5-L-glutamyl amino acid + an N-terminal L-alpha-aminoacyl-[peptide] [RHEA:23904]
  glutathione + H2O = L-cysteinylglycine + L-glutamate [RHEA:28807]

Pathway: glutathione metabolism (sulfur metabolism) in Croceibacterium soli.
